UMP biosynthesis via de novo pathway in Corynebacterium liangguodongii

Class: Pyrimidine metabolism. Proteins placed by automatic annotation (unreviewed entries).

Sub-pathway: (S)-dihydroorotate from bicarbonate
Step 1 of 3: carbamoyl-phosphate synthase (glutamine-hydrolyzing) (EC 6.3.5.5); glutaminase (EC 3.5.1.2). Genes: carA (C3E79_05950, A0A2S0WE79)
  hydrogencarbonate + L-glutamine + 2 ATP + H2O = carbamoyl phosphate + L-glutamate + 2 ADP + phosphate + 2 H(+) [RHEA:18633]
  L-glutamine + H2O = L-glutamate + NH4(+) [RHEA:15889]
Step 1 of 3: carbamoyl-phosphate synthase (glutamine-hydrolyzing) (EC 6.3.5.5); carbamoyl-phosphate synthase (ammonia) (EC 6.3.4.16). Genes: carB (C3E79_05945, A0A2S0WE64)
  hydrogencarbonate + L-glutamine + 2 ATP + H2O = carbamoyl phosphate + L-glutamate + 2 ADP + phosphate + 2 H(+) [RHEA:18633]
  hydrogencarbonate + NH4(+) + 2 ATP = carbamoyl phosphate + 2 ADP + phosphate + 2 H(+) [RHEA:18029]
Step 2 of 3: aspartate carbamoyltransferase (EC 2.1.3.2). Genes: pyrB (C3E79_05960, A0A2S0WE78)
  carbamoyl phosphate + L-aspartate = N-carbamoyl-L-aspartate + phosphate + H(+) [RHEA:20013]
Step 3 of 3: dihydroorotase (EC 3.5.2.3). Genes: pyrC (C3E79_05955, A0A2S0WE70)
  (S)-dihydroorotate + H2O = N-carbamoyl-L-aspartate + H(+) [RHEA:24296]

Sub-pathway: orotate from (S)-dihydroorotate (quinone route)
Step 1 of 1: dihydroorotate dehydrogenase (quinone) (EC 1.3.5.2). Genes: pyrD (C3E79_05630, A0A2S0WE44)
  (S)-dihydroorotate + a quinone = orotate + a quinol [RHEA:30187]

Sub-pathway: UMP from orotate
Step 1 of 2: orotate phosphoribosyltransferase (EC 2.4.2.10). Genes: pyrE (C3E79_09720, A0A2S0WG14)
  orotidine 5'-phosphate + diphosphate = orotate + 5-phospho-alpha-D-ribose 1-diphosphate [RHEA:10380]
Step 2 of 2: orotidine-5'-phosphate decarboxylase (EC 4.1.1.23). Genes: pyrF (C3E79_05940, A0A2S0WEB5)
  orotidine 5'-phosphate + H(+) = UMP + CO2 [RHEA:11596]
